Pentose phosphate pathway in Acetobacter nitrogenifigens DSM 23921 = NBRC 105050

Class: Carbohydrate degradation. Proteins placed by automatic annotation (unreviewed entries).

Sub-pathway: D-ribose 5-phosphate from D-ribulose 5-phosphate (non-oxidative stage)
Step 1 of 1: ribose-5-phosphate isomerase (EC 5.3.1.6). Genes: rpiA (ANI02nite_29730, A0A511XDQ2)
  aldehydo-D-ribose 5-phosphate = D-ribulose 5-phosphate [RHEA:14657]

Sub-pathway: D-glyceraldehyde 3-phosphate and beta-D-fructose 6-phosphate from D-ribose 5-phosphate and D-xylulose 5-phosphate (non-oxidative stage)
Step 2 of 3: transaldolase (EC 2.2.1.2). Genes: tal (ANI02nite_29680, A0A511XDP8)
  D-sedoheptulose 7-phosphate + D-glyceraldehyde 3-phosphate = D-erythrose 4-phosphate + beta-D-fructose 6-phosphate [RHEA:17053]

Sub-pathway: D-ribulose 5-phosphate from D-glucose 6-phosphate (oxidative stage)
Step 1 of 3: glucose-6-phosphate dehydrogenase (NADP(+)) (EC 1.1.1.49); glucose-6-phosphate dehydrogenase [NAD(P)(+)] (EC 1.1.1.363). Genes: zwf_1 (ANI02nite_03940, A0A511X6E9), zwf_2 (ANI02nite_24980, A0A511XCC7)
  D-glucose 6-phosphate + NADP(+) = 6-phospho-D-glucono-1,5-lactone + NADPH + H(+) [RHEA:15841]
Step 2 of 3: 6-phosphogluconolactonase (EC 3.1.1.31). Genes: pgl (ANI02nite_29720, A0A511XDR6)
  6-phospho-D-glucono-1,5-lactone + H2O = 6-phospho-D-gluconate + H(+) [RHEA:12556]

Not placed at a step:
Other members. Genes: ANI02nite_29690 (A0A511XDY1)
